Organism: Anaerostipes rhamnosivorans. Proteins placed by automatic annotation (unreviewed entries).

Other members. Genes: AR1Y2_3509 (A0A4P8ILH4)

Pathway: L-methionine biosynthesis via salvage pathway (amino-acid biosynthesis) in Anaerostipes rhamnosivorans.
